Organism: Gluconacetobacter aggeris. Proteins placed by automatic annotation (unreviewed entries).

Member: enoyl-[acyl-carrier-protein] reductase (NADH) (EC 1.3.1.9). Genes: fabI (HLH36_03825, A0A7W4NYC7)
  a 2,3-saturated acyl-[ACP] + NAD(+) = a (2E)-enoyl-[ACP] + NADH + H(+) [RHEA:10240]
Member: beta-ketoacyl-[acyl-carrier-protein] synthase III (EC 2.3.1.180). Genes: fabH (HLH36_07465, A0A7W4NW07)
  malonyl-[ACP] + acetyl-CoA + H(+) = 3-oxobutanoyl-[ACP] + CO2 + CoA [RHEA:12080]
Member: 3-oxoacyl-[acyl-carrier-protein] reductase (EC 1.1.1.100). Genes: fabG (HLH36_17470, A0A7W4IW25)
  a (3R)-hydroxyacyl-[ACP] + NADP(+) = a 3-oxoacyl-[ACP] + NADPH + H(+) [RHEA:17397]
Member: beta-ketoacyl-[acyl-carrier-protein] synthase I (EC 2.3.1.41); beta-ketoacyl-[acyl-carrier-protein] synthase II (EC 2.3.1.179). Genes: fabF (HLH36_17460, A0A7W4IW50)
  a fatty acyl-[ACP] + malonyl-[ACP] + H(+) = a 3-oxoacyl-[ACP] + holo-[ACP] + CO2 [RHEA:22836]
  (9Z)-hexadecenoyl-[ACP] + malonyl-[ACP] + H(+) = 3-oxo-(11Z)-octadecenoyl-[ACP] + holo-[ACP] + CO2 [RHEA:55040]
Other members. Genes: HLH36_13565 (A0A7W4IUV8), acpP (HLH36_17465, A0A7W4IWD6), HLH36_01855 (A0A7W4NV08)

Pathway: fatty acid biosynthesis (lipid metabolism) in Gluconacetobacter aggeris.
